One subsystem of AGORA2 Clostridium saccharogumia DSM 17460, a genome-scale metabolic model of Clostridium saccharogumia DSM 17460, version 2.01: 4 reactions and 5 genes.

reaction | equation | compartment | EC | gene rule | PMID
Ferroxidase | 4 Fe2+ + 4 H+ + O2 => 4 Fe3+ + 2 H2O | cytosol | 1.16.3.1 | g.240337.CDS.730 | -
GTP diphosphokinase | ATP + GTP => AMP + Guanosine 3-diphosphate 5-triphosphate + H+ | cytosol | 2.7.6.5 | g.240337.CDS.456 or (g.240337.CDS.502 or g.240337.CDS.2737) | -
Riboflavin Kinase | ATP + Riboflavin => ADP + FMN + H+ | cytosol | 2.7.1.26 | g.240337.CDS.887 and g.240337.CDS.887 | -
FMN Adenylyltransferase | ATP + FMN + H+ => FAD + Diphosphate | cytosol | 2.7.7.2 | g.240337.CDS.887 and g.240337.CDS.887 | -

Genes: g.240337.CDS.730, g.240337.CDS.887, g.240337.CDS.456, g.240337.CDS.502, g.240337.CDS.2737

Subsystem: Vitamin B2 metabolism